23S rRNA modification in Nonomuraea ATCC 55076

Genome GCF_002057455.1 (Actinomycetota); 3 of 12 orthologous groups present.

- RlmL, 23S rRNA G2445 N2-methylase RlmL (COG0116; EC 2.1.1.173): BKM31_RS58390 (WP_230465898.1, 340 aa)
- RlmN, 23S rRNA A2503 and tRNA A37 adenine C2-methylase RlmN (COG0820; EC 2.1.1.192): BKM31_RS35705 (WP_080042320.1, 366 aa)
- RluA, 23S rRNA- or tRNA-specific pseudouridine synthase RluA (COG0564; EC 5.4.99.28;EC 5.4.99.29): BKM31_RS28335 (WP_080041047.1, 309 aa)
Not found in this genome: RlmE (COG0293), RlmF (COG3129), RlmH (COG1576), RlmJ (COG2961), RlmK (COG1092), RlmM (COG2933), RlhA (COG0826), MrnC (COG1939), YhaM (COG3481)
